# Acarbose and validamycin biosynthesis - Marinitoga sp. 1137
KEGG pathway marn00525
Organism: Marinitoga sp. 1137 (Prokaryotes > Bacteria > Thermotogota > Marinitoga)
Derived from the reference map by orthology, which does not show that the pathway is active here.
Only part of this genome's gene assignments is listed here.
Class: Metabolism > Biosynthesis of other secondary metabolites

Reactions:
- D-Glucose 1-phosphate => dTDP-glucose. dTTP + D-Glucose 1-phosphate <=> Diphosphate + dTDP-glucose (R02328, EC 2.7.7.24). Catalysed by glucose-1-phosphate thymidylyltransferase: LN42_06475, LN42_09975.
- dTDP-glucose => dTDP-4-oxo-6-deoxy-D-glucose. dTDP-glucose <=> dTDP-4-oxo-6-deoxy-D-glucose + H2O (R06513, EC 4.2.1.46). Catalysed by dTDP-glucose 4,6-dehydratase: LN42_06460.
